Gut microbiome atlas model msp_0873: Pantothenate and CoA biosynthesis
Organism: Olsenella sp. Marseille-P2300 (metagenomic species pangenome msp_0873)
11 reactions.
The model file names no subsystems; reactions are grouped by the subsystem or pathway that their identifiers have in BiGG, VMH, KEGG or MetaCyc, so a group may be only a fragment of its pathway.

- 2 Pyruvate + H+ → CO2 + ALCTT in the cytosol. 2-Acetolactate pyruvate-lyase (carboxylating) (EC 2.2.1.6, 4.1.3.18), no gene assigned.
- NADPH + H+ + ALCTT → NADP + 2,3-Dihydroxy-isovalerate in the cytosol. 2,3-Dihydroxy-3-methylbutanoate:NADP+ oxidoreductase (isomerizing) (EC 1.1.1.86), no gene assigned.
- 2,3-Dihydroxy-isovalerate → H2O + 3-Methyl-2-oxobutanoate in the cytosol. 2,3-Dihydroxy-3-methylbutanoate hydro-lyase (EC 4.2.1.9), no gene assigned.
- ATP + Pantetheine → ADP + Phosphopantetheine in the cytosol. ATP:pantothenate 4'-phosphotransferase (EC 2.7.1.33, 2.7.1.34), no gene assigned.
- ATP + Phosphopantetheine ⇌ PPi + Dephospho-CoA in the cytosol. ATP:pantetheine-4'-phosphate adenylyltransferase (EC 2.7.7.3), no gene assigned.
- ATP + Dephospho-CoA → ADP + CoA in the cytosol. ATP:dephospho-CoA 3'-phosphotransferase (EC 2.7.1.24), no gene assigned.
- ATP + N-Pantothenoylcysteine ⇌ ADP + (R)-4'-Phosphopantothenoyl-L-cysteine in the cytosol. ATP:pantothenate 4'-phosphotransferase (EC 2.7.1.33), no gene assigned.
- H+ + (R)-4'-Phosphopantothenoyl-L-cysteine → CO2 + Phosphopantetheine in the cytosol. N-[(R)-4'-Phosphopantothenoyl]-L-cysteine carboxy-lyase (EC 4.1.1.36), no gene assigned.
- CoA + apo-ACP → Adenosine 3-5-bisphosphate + ACP in the cytosol. CoA:apo-[acyl-carrier-protein] pantetheinephosphotransferase (EC 2.7.8.7), no gene assigned.
- ATP + PAN → ADP + 4-phosphopantothenate in the cytosol. ATP:pantothenate 4'-phosphotransferase (EC 2.7.1.33), no gene assigned.
- CTP + L-Cysteine + 4-phosphopantothenate → PPi + CMP + (R)-4'-Phosphopantothenoyl-L-cysteine in the cytosol. phosphopantothenate-cysteine ligase (EC 6.3.2.5), no gene assigned.